Glycerophospholipid metabolism in Mitsuaria chitosanitabida NBRC 102408 (part 1 of 2)
Subsystem of EMBL GEMs Mitsuaria chitosanitabida NBRC 102408, a genome-scale metabolic model of Mitsuaria chitosanitabida NBRC 102408. It holds 185 reactions and 25 genes.
The model file names no subsystems; reactions are grouped by the subsystem or pathway that their identifiers have in BiGG, VMH, KEGG or MetaCyc, so a group may be only a fragment of its pathway.

1. Acyl-(acyl carrier protein):phosphate acyltransferase (C12:0)
   Dodecanoyl-ACP (n-C12:0ACP) + H+ + Phosphate → Acyl carrier protein + Dodecanoly-phosphate (n-C12:0)  (cytosol)
   Genes: WP_058936430.1 and WP_084452509.1

2. Acyl-phosphate:glycerol-3-phosphate acyltransferase (C12:0)
   Dodecanoly-phosphate (n-C12:0) + Glycerol 3-phosphate → 1-dodecanoyl-sn-glycerol 3-phosphate + H+ + Phosphate  (cytosol)
   Genes: WP_067068949.1

3. 1-tetradecanoyl-sn-glycerol 3-phosphate O-acyltransferase (n-C12:0), EC 2.3.1.51
   1-dodecanoyl-sn-glycerol 3-phosphate + Dodecanoyl-ACP (n-C12:0ACP) → Acyl carrier protein + 1,2-didodecanoyl-sn-glycerol 3-phosphate  (cytosol)
   Genes: WP_067061596.1 or WP_067069860.1

4. CDP-diacylglycerol synthetase (n-C12:0), EC 2.7.7.41
   CTP + H+ + 1,2-didodecanoyl-sn-glycerol 3-phosphate → CDP-1,2-didodecanoylglycerol + Diphosphate  (cytosol)
   Genes: WP_067061593.1 or WP_067062501.1

5. Phosphatidylglycerol synthase (n-C12:0), EC 2.7.8.5
   CDP-1,2-didodecanoylglycerol + Glycerol 3-phosphate → CMP + H+ + Phosphatidylglycerophosphate (didodecanoyl, n-C12:0)  (cytosol)
   Genes: WP_067064184.1

6. Phosphatidylglycerol phosphate phosphatase (n-C14:0), EC 3.1.3.27
   H2O + Phosphatidylglycerophosphate (didodecanoyl, n-C12:0) → Phosphatidylglycerol (didodecanoyl, n-C12:0) + Phosphate  (cytosol)
   Genes: WP_067069496.1

7. Phosphatidylserine syntase (n-C12:0), EC 2.7.8.8
   CDP-1,2-didodecanoylglycerol + L-Serine → CMP + H+ + Phosphatidylserine (didodecanoyl, n-C12:0)  (cytosol)
   Genes: WP_067062379.1

8. Phosphatidylserine decarboxylase (n-C12:0), EC 4.1.1.65
   H+ + Phosphatidylserine (didodecanoyl, n-C12:0) → CO2 + Phosphatidylethanolamine (didodecanoyl, n-C12:0)  (cytosol)
   Genes: WP_067065931.1

9. Phosphatidate phosphatase (n-C12:0)
   H2O + 1,2-didodecanoyl-sn-glycerol 3-phosphate → 1,2-Diacyl-sn-glycerol (didodecanoyl, n-C12:0) + Phosphate  (cytosol)

10. Diacylglycerol kinase (n-C12:0)
   1,2-Diacyl-sn-glycerol (didodecanoyl, n-C12:0) + ATP → ADP + H+ + 1,2-didodecanoyl-sn-glycerol 3-phosphate  (cytosol)
   Genes: WP_067062359.1

11. Acyl-(acyl carrier protein):phosphate acyltransferase (C14:0)
   H+ + Myristoyl-ACP (n-C14:0ACP) + Phosphate → Acyl carrier protein + Tetradecanoyl-phosphate (n-C14:0)  (cytosol)
   Genes: WP_058936430.1 and WP_084452509.1

12. Acyl-phosphate:glycerol-3-phosphate acyltransferase (C14:0)
   Glycerol 3-phosphate + Tetradecanoyl-phosphate (n-C14:0) → 1-tetradecanoyl-sn-glycerol 3-phosphate + H+ + Phosphate  (cytosol)
   Genes: WP_067068949.1

13. 1-tetradecanoyl-sn-glycerol 3-phosphate O-acyltransferase (n-C14:0), EC 2.3.1.51
   1-tetradecanoyl-sn-glycerol 3-phosphate + Myristoyl-ACP (n-C14:0ACP) → Acyl carrier protein + 1,2-ditetradecanoyl-sn-glycerol 3-phosphate  (cytosol)
   Genes: WP_067061596.1 or WP_067069860.1

14. CDP-diacylglycerol synthetase (n-C14:0), EC 2.7.7.41
   CTP + H+ + 1,2-ditetradecanoyl-sn-glycerol 3-phosphate → CDP-1,2-ditetradecanoylglycerol + Diphosphate  (cytosol)
   Genes: WP_067061593.1 or WP_067062501.1

15. Phosphatidylglycerol synthase (n-C14:0)
   CDP-1,2-ditetradecanoylglycerol + Glycerol 3-phosphate → CMP + H+ + Phosphatidylglycerophosphate (ditetradecanoyl, n-C14:0)  (cytosol)
   Genes: WP_067064184.1

16. Phosphatidylserine syntase (n-C14:0)
   CDP-1,2-ditetradecanoylglycerol + L-Serine → CMP + H+ + Phosphatidylserine (ditetradecanoyl, n-C14:0)  (cytosol)

17. Phosphatidylserine decarboxylase (n-C14:0)
   H+ + Phosphatidylserine (ditetradecanoyl, n-C14:0) → CO2 + Phosphatidylethanolamine (ditetradecanoyl, n-C14:0)  (cytosol)
   Genes: WP_067065931.1

18. Phosphatidate phosphatase (n-C14:0)
   H2O + 1,2-ditetradecanoyl-sn-glycerol 3-phosphate → 1,2-Diacyl-sn-glycerol (ditetradecanoyl, n-C14:0) + Phosphate  (cytosol)

19. Diacylglycerol kinase (n-C14:0)
   1,2-Diacyl-sn-glycerol (ditetradecanoyl, n-C14:0) + ATP → ADP + H+ + 1,2-ditetradecanoyl-sn-glycerol 3-phosphate  (cytosol)
   Genes: WP_067062359.1

20. Acyl-(acyl carrier protein):phosphate acyltransferase (C14:1)
   H+ + Phosphate + Cis-tetradec-7-enoyl-[acyl-carrier protein] (n-C14:1) → Acyl carrier protein + Tetradecanoyl-phosphate (n-C14:1)  (cytosol)
   Genes: WP_058936430.1 and WP_084452509.1

21. Acyl-phosphate:glycerol-3-phosphate acyltransferase (C14:1)
   Glycerol 3-phosphate + Tetradecanoyl-phosphate (n-C14:1) → 1-tetradec-7-enoyl-sn-glycerol 3-phosphate + H+ + Phosphate  (cytosol)
   Genes: WP_067068949.1

22. 1-tetradec-7-enoyl-sn-glycerol 3-phosphate O-acyltransferase (n-C14:1), EC 2.3.1.51
   1-tetradec-7-enoyl-sn-glycerol 3-phosphate + Cis-tetradec-7-enoyl-[acyl-carrier protein] (n-C14:1) → Acyl carrier protein + 1,2-ditetradec-7-enoyl-sn-glycerol 3-phosphate  (cytosol)
   Genes: WP_067061596.1

23. CDP-diacylglycerol synthetase (n-C14:1), EC 2.7.7.41
   CTP + H+ + 1,2-ditetradec-7-enoyl-sn-glycerol 3-phosphate → CDP-1,2-ditetradec-7-enoylglycerol + Diphosphate  (cytosol)
   Genes: WP_067061593.1 or WP_067062501.1

24. Phosphatidylglycerol synthase (n-C14:1)
   CDP-1,2-ditetradec-7-enoylglycerol + Glycerol 3-phosphate → CMP + H+ + Phosphatidylglycerophosphate (ditetradec-7-enoyl, n-C14:1)  (cytosol)
   Genes: WP_067064184.1

25. Phosphatidylserine syntase (n-C14:1)
   CDP-1,2-ditetradec-7-enoylglycerol + L-Serine → CMP + H+ + Phosphatidylserine (ditetradec-7-enoyl, n-C14:1)  (cytosol)

26. Phosphatidylserine decarboxylase (n-C14:1)
   H+ + Phosphatidylserine (ditetradec-7-enoyl, n-C14:1) → CO2 + Phosphatidylethanolamine (ditetradec-7-enoyl, n-C14:1)  (cytosol)
   Genes: WP_067065931.1

27. Phosphatidate phosphatase (n-C14:1)
   H2O + 1,2-ditetradec-7-enoyl-sn-glycerol 3-phosphate → 1,2-Diacyl-sn-glycerol (ditetradec-7-enoyl, n-C14:1) + Phosphate  (cytosol)

28. Diacylglycerol kinase (n-C14:1)
   1,2-Diacyl-sn-glycerol (ditetradec-7-enoyl, n-C14:1) + ATP → ADP + H+ + 1,2-ditetradec-7-enoyl-sn-glycerol 3-phosphate  (cytosol)
   Genes: WP_067062359.1

29. Acyl-(acyl carrier protein):phosphate acyltransferase (C16:0)
   H+ + Palmitoyl-ACP (n-C16:0ACP) + Phosphate → Acyl carrier protein + Hexadecanoyl-phosphate (n-C16:0)  (cytosol)
   Genes: WP_058936430.1 and WP_084452509.1

30. Acyl-phosphate:glycerol-3-phosphate acyltransferase (C16:0)
   Glycerol 3-phosphate + Hexadecanoyl-phosphate (n-C16:0) → 1-hexadecanoyl-sn-glycerol 3-phosphate + H+ + Phosphate  (cytosol)
   Genes: WP_067068949.1

31. 1-hexadecanoyl-sn-glycerol 3-phosphate O-acyltransferase (n-C16:0), EC 2.3.1.51
   1-hexadecanoyl-sn-glycerol 3-phosphate + Palmitoyl-ACP (n-C16:0ACP) → Acyl carrier protein + 1,2-dihexadecanoyl-sn-glycerol 3-phosphate  (cytosol)
   Genes: WP_067061596.1 or WP_067069860.1

32. CDP-diacylglycerol synthetase (n-C16:0), EC 2.7.7.41
   CTP + H+ + 1,2-dihexadecanoyl-sn-glycerol 3-phosphate → CDP-1,2-dihexadecanoylglycerol + Diphosphate  (cytosol)
   Genes: WP_067061593.1 or WP_067062501.1

33. Phosphatidylglycerol synthase (n-C16:0), EC 2.7.8.5
   CDP-1,2-dihexadecanoylglycerol + Glycerol 3-phosphate → CMP + H+ + Phosphatidylglycerophosphate (dihexadecanoyl, n-C16:0)  (cytosol)
   Genes: WP_067064184.1

34. Phosphatidylglycerol phosphate phosphatase (n-C16:0), EC 3.1.3.27
   H2O + Phosphatidylglycerophosphate (dihexadecanoyl, n-C16:0) → Phosphatidylglycerol (dihexadecanoyl, n-C16:0) + Phosphate  (cytosol)
   Genes: WP_067069496.1

35. Phosphatidylserine syntase (n-C16:0), EC 2.7.8.8
   CDP-1,2-dihexadecanoylglycerol + L-Serine → CMP + H+ + Phosphatidylserine (dihexadecanoyl, n-C16:0)  (cytosol)
   Genes: WP_067062379.1

36. Phosphatidylserine decarboxylase (n-C16:0), EC 4.1.1.65
   H+ + Phosphatidylserine (dihexadecanoyl, n-C16:0) → CO2 + Phosphatidylethanolamine (dihexadecanoyl, n-C16:0)  (cytosol)
   Genes: WP_067065931.1

37. Phosphatidate phosphatase (n-C16:0), EC 3.1.3.4
   H2O + 1,2-dihexadecanoyl-sn-glycerol 3-phosphate → 1,2-Diacyl-sn-glycerol (dihexadecanoyl, n-C16:0) + Phosphate  (cytosol)
   Genes: WP_067066159.1

38. Diacylglycerol kinase (n-C16:0), EC 2.7.1.107
   1,2-Diacyl-sn-glycerol (dihexadecanoyl, n-C16:0) + ATP → ADP + H+ + 1,2-dihexadecanoyl-sn-glycerol 3-phosphate  (cytosol)
   Genes: WP_067062359.1

39. Acyl-(acyl carrier protein):phosphate acyltransferase (C16:1)
   H+ + Cis-hexadec-9-enoyl-[acyl-carrier protein] (n-C16:1) + Phosphate → Acyl carrier protein + Hexadecanoyl-phosphate (n-C16:1)  (cytosol)
   Genes: WP_058936430.1 and WP_084452509.1

40. Acyl-phosphate:glycerol-3-phosphate acyltransferase (C16:1)
   Glycerol 3-phosphate + Hexadecanoyl-phosphate (n-C16:1) → 1-hexadec-9-enoyl-sn-glycerol 3-phosphate + H+ + Phosphate  (cytosol)
   Genes: WP_067068949.1

41. 1-hexadec-7-enoyl-sn-glycerol 3-phosphate O-acyltransferase (n-C16:1), EC 2.3.1.51
   1-hexadec-9-enoyl-sn-glycerol 3-phosphate + Cis-hexadec-9-enoyl-[acyl-carrier protein] (n-C16:1) → Acyl carrier protein + 1,2-dihexadec-9-enoyl-sn-glycerol 3-phosphate  (cytosol)
   Genes: WP_067061596.1 or WP_067069860.1

42. CDP-diacylglycerol synthetase (n-C16:1), EC 2.7.7.41
   CTP + H+ + 1,2-dihexadec-9-enoyl-sn-glycerol 3-phosphate → CDP-1,2-dihexadec-9-enoylglycerol + Diphosphate  (cytosol)
   Genes: WP_067061593.1 or WP_067062501.1

43. Phosphatidylglycerol synthase (n-C16:1), EC 2.7.8.5
   CDP-1,2-dihexadec-9-enoylglycerol + Glycerol 3-phosphate → CMP + H+ + Phosphatidylglycerophosphate (dihexadec-9-enoyl, n-C16:1)  (cytosol)
   Genes: WP_067064184.1

44. Phosphatidylglycerol phosphate phosphatase (n-C16:1), EC 3.1.3.27
   H2O + Phosphatidylglycerophosphate (dihexadec-9-enoyl, n-C16:1) → Phosphatidylglycerol (dihexadec-9-enoyl, n-C16:1) + Phosphate  (cytosol)
   Genes: WP_067069496.1

45. Phosphatidylserine syntase (n-C16:1), EC 2.7.8.8
   CDP-1,2-dihexadec-9-enoylglycerol + L-Serine → CMP + H+ + Phosphatidylserine (dihexadec-9-enoyl, n-C16:1)  (cytosol)
   Genes: WP_067062379.1

46. Phosphatidylserine decarboxylase (n-C16:1), EC 4.1.1.65
   H+ + Phosphatidylserine (dihexadec-9-enoyl, n-C16:1) → CO2 + Phosphatidylethanolamine (dihexadec-9enoyl, n-C16:1)  (cytosol)
   Genes: WP_067065931.1

47. Acyl-(acyl carrier protein):phosphate acyltransferase (C18:0)
   H+ + Octadecanoyl-ACP (n-C18:0ACP) + Phosphate → Acyl carrier protein + Octadecanoyl-phosphate (n-C18:0)  (cytosol)
   Genes: WP_058936430.1 and WP_084452509.1

48. Acyl-phosphate:glycerol-3-phosphate acyltransferase (C18:0)
   Glycerol 3-phosphate + Octadecanoyl-phosphate (n-C18:0) → 1-octadecanoyl-sn-glycerol 3-phosphate + H+ + Phosphate  (cytosol)
   Genes: WP_067068949.1

49. 1-octadecanoyl-sn-glycerol 3-phosphate O-acyltransferase (n-C18:0), EC 2.3.1.51
   1-octadecanoyl-sn-glycerol 3-phosphate + Octadecanoyl-ACP (n-C18:0ACP) → Acyl carrier protein + 1,2-dioctadecanoyl-sn-glycerol 3-phosphate  (cytosol)
   Genes: WP_067061596.1 or WP_067069860.1

50. CDP-diacylglycerol synthetase (n-C18:0), EC 2.7.7.41
   CTP + H+ + 1,2-dioctadecanoyl-sn-glycerol 3-phosphate → CDP-1,2-dioctadecanoylglycerol + Diphosphate  (cytosol)
   Genes: WP_067061593.1 or WP_067062501.1

51. Phosphatidylglycerol synthase (n-C18:0), EC 2.7.8.5
   CDP-1,2-dioctadecanoylglycerol + Glycerol 3-phosphate → CMP + H+ + Phosphatidylglycerophosphate (dioctadecanoyl, n-C18:0)  (cytosol)
   Genes: WP_067064184.1

52. Phosphatidylglycerol phosphate phosphatase (n-C18:0), EC 3.1.3.27
   H2O + Phosphatidylglycerophosphate (dioctadecanoyl, n-C18:0) → Phosphatidylglycerol (dioctadecanoyl, n-C18:0) + Phosphate  (cytosol)
   Genes: WP_067069496.1

53. Phosphatidylserine syntase (n-C18:0), EC 2.7.8.8
   CDP-1,2-dioctadecanoylglycerol + L-Serine → CMP + H+ + Phosphatidylserine (dioctadecanoyl, n-C18:0)  (cytosol)
   Genes: WP_067062379.1

54. Phosphatidylserine decarboxylase (n-C18:0), EC 4.1.1.65
   H+ + Phosphatidylserine (dioctadecanoyl, n-C18:0) → CO2 + Phosphatidylethanolamine (dioctadecanoyl, n-C18:0)  (cytosol)
   Genes: WP_067065931.1

55. Phosphatidate phosphatase (n-C18:0)
   H2O + 1,2-dioctadecanoyl-sn-glycerol 3-phosphate → 1,2-Diacyl-sn-glycerol (dioctadecanoyl, n-C18:0) + Phosphate  (cytosol)

56. Diacylglycerol kinase (n-C18:0)
   1,2-Diacyl-sn-glycerol (dioctadecanoyl, n-C18:0) + ATP → ADP + H+ + 1,2-dioctadecanoyl-sn-glycerol 3-phosphate  (cytosol)
   Genes: WP_067062359.1

57. Acyl-(acyl carrier protein):phosphate acyltransferase (C18:1)
   H+ + Cis-octadec-11-enoyl-[acyl-carrier protein] (n-C18:1) + Phosphate → Acyl carrier protein + Octadecanoyl-phosphate (n-C18:1)  (cytosol)
   Genes: WP_058936430.1 and WP_084452509.1

58. Acyl-phosphate:glycerol-3-phosphate acyltransferase (C18:1)
   Glycerol 3-phosphate + Octadecanoyl-phosphate (n-C18:1) → 1-octadec-11-enoyl-sn-glycerol 3-phosphate + H+ + Phosphate  (cytosol)
   Genes: WP_067068949.1

59. 1-octadec-7-enoyl-sn-glycerol 3-phosphate O-acyltransferase (n-C18:1), EC 2.3.1.51
   1-octadec-11-enoyl-sn-glycerol 3-phosphate + Cis-octadec-11-enoyl-[acyl-carrier protein] (n-C18:1) → Acyl carrier protein + 1,2-dioctadec-11-enoyl-sn-glycerol 3-phosphate  (cytosol)
   Genes: WP_067061596.1 or WP_067069860.1

60. CDP-diacylglycerol synthetase (n-C18:1), EC 2.7.7.41
   CTP + H+ + 1,2-dioctadec-11-enoyl-sn-glycerol 3-phosphate → CDP-1,2-dioctadec-11-enoylglycerol + Diphosphate  (cytosol)
   Genes: WP_067061593.1 or WP_067062501.1

61. Phosphatidylglycerol synthase (n-C18:1), EC 2.7.8.5
   CDP-1,2-dioctadec-11-enoylglycerol + Glycerol 3-phosphate → CMP + H+ + Phosphatidylglycerophosphate (dioctadec-11-enoyl, n-C18:1)  (cytosol)
   Genes: WP_067064184.1

62. Phosphatidylglycerol phosphate phosphatase (n-C18:1), EC 3.1.3.27
   H2O + Phosphatidylglycerophosphate (dioctadec-11-enoyl, n-C18:1) → Phosphatidylglycerol (dioctadec-11-enoyl, n-C18:1) + Phosphate  (cytosol)
   Genes: WP_067069496.1

63. Phosphatidylserine syntase (n-C18:1), EC 2.7.8.8
   CDP-1,2-dioctadec-11-enoylglycerol + L-Serine → CMP + H+ + Phosphatidylserine (dioctadec-11-enoyl, n-C18:1)  (cytosol)
   Genes: WP_067062379.1

64. Phosphatidylserine decarboxylase (n-C18:1), EC 4.1.1.65
   H+ + Phosphatidylserine (dioctadec-11-enoyl, n-C18:1) → CO2 + Phosphatidylethanolamine (dioctadec-11-enoyl, n-C18:1)  (cytosol)
   Genes: WP_067065931.1

65. Phosphatidate phosphatase (n-C18:1)
   H2O + 1,2-dioctadec-11-enoyl-sn-glycerol 3-phosphate → 1,2-Diacyl-sn-glycerol (dioctadec-11-enoyl, n-C18:1) + Phosphate  (cytosol)

66. Diacylglycerol kinase (n-C18:1)
   1,2-Diacyl-sn-glycerol (dioctadec-11-enoyl, n-C18:1) + ATP → ADP + H+ + 1,2-dioctadec-11-enoyl-sn-glycerol 3-phosphate  (cytosol)
   Genes: WP_067062359.1

67. Diacylglycerol kinase (n-C16:1)
   1,2-Diacyl-sn-glycerol (dihexadec-9-enoyl, n-C16:1) + ATP → ADP + H+ + 1,2-dihexadec-9-enoyl-sn-glycerol 3-phosphate  (cytosol)
   Genes: WP_067062359.1

68. Glycerophosphodiester phosphodiesterase (Glycerophosphocholine), EC 3.1.4.46
   Sn-Glycero-3-phosphocholine + H2O → Choline + Glycerol 3-phosphate + H+  (cytosol)
   Genes: WP_067068691.1

69. Glycerol-3-phosphate acyltransferase (C16:0), EC 2.3.1.15
   Glycerol 3-phosphate + Palmitoyl-ACP (n-C16:0ACP) → 1-hexadecanoyl-sn-glycerol 3-phosphate + Acyl carrier protein  (cytosol)
   Genes: WP_067065045.1

70. Glycerol-3-phosphate acyltransferase (C16:1), EC 2.3.1.15
   Glycerol 3-phosphate + Cis-hexadec-9-enoyl-[acyl-carrier protein] (n-C16:1) → 1-hexadec-9-enoyl-sn-glycerol 3-phosphate + Acyl carrier protein  (cytosol)
   Genes: WP_067065045.1

71. Glycerol-3-phosphate acyltransferase (C18:0), EC 2.3.1.15
   Glycerol 3-phosphate + Octadecanoyl-ACP (n-C18:0ACP) → 1-octadecanoyl-sn-glycerol 3-phosphate + Acyl carrier protein  (cytosol)
   Genes: WP_067065045.1

72. Glycerol-3-phosphate acyltransferase (C18:1), EC 2.3.1.15
   Glycerol 3-phosphate + Cis-octadec-11-enoyl-[acyl-carrier protein] (n-C18:1) → 1-octadec-11-enoyl-sn-glycerol 3-phosphate + Acyl carrier protein  (cytosol)
   Genes: WP_067065045.1

73. Glycerol-3-phosphate dehydrogenase (NAD), EC 1.1.1.94
   Glycerol 3-phosphate + Nicotinamide adenine dinucleotide ⇌ Dihydroxyacetone phosphate + H+ + Nicotinamide adenine dinucleotide - reduced  (cytosol)
   Genes: WP_067062895.1 or WP_067065826.1 or WP_067068998.1

74. Glycerol-3-phosphate dehydrogenase (NADP), EC 1.1.1.94
   Dihydroxyacetone phosphate + H+ + Nicotinamide adenine dinucleotide phosphate - reduced → Glycerol 3-phosphate + Nicotinamide adenine dinucleotide phosphate  (cytosol)
   Genes: WP_067065826.1

75. Glycerophosphodiester phosphodiesterase (Glycerophosphoserine), EC 3.1.4.46
   Glycerophosphoserine + H2O → Glycerol 3-phosphate + H+ + L-Serine  (cytosol)
   Genes: WP_067068691.1

76. Glycerophosphodiester phosphodiesterase (Glycerophosphoglycerol), EC 3.1.4.46
   Glycerophosphoglycerol + H2O → Glycerol + Glycerol 3-phosphate + H+  (cytosol)
   Genes: WP_067068691.1

77. Glycerophosphodiester phosphodiesterase (Glycerophosphoinositol), EC 3.1.4.44
   Sn-Glycero-3-phospho-1-inositol + H2O → Glycerol 3-phosphate + H+ + Myo-Inositol  (cytosol)
   Genes: WP_067068691.1

78. Lysophospholipase L2 (2-acylglycerophosphotidate, n-C12:0), EC 3.1.1.5
   2-dodecanoyl-sn-glycerol 3-phosphate + H2O → Dodecanoate (n-C12:0) + Glycerol 3-phosphate + 2 H+  (cytosol)

79. 2-acyl-glycerophospho-ethanolamine acyltransferase (n-C12:0)
   2-Acyl-sn-glycero-3-phosphoethanolamine (n-C12:0) + ATP + Dodecanoate (n-C12:0) → AMP + Phosphatidylethanolamine (didodecanoyl, n-C12:0) + Diphosphate  (cytosol)
   Genes: WP_067061596.1 or WP_067066122.1

80. 2-acyl-glycerophospho-glycerol acyltransferase (n-C12:0)
   2-Acyl-sn-glycero-3-phosphoglycerol (n-C12:0) + ATP + Dodecanoate (n-C12:0) → AMP + Phosphatidylglycerol (didodecanoyl, n-C12:0) + Diphosphate  (cytosol)
   Genes: WP_067061596.1 or WP_067066122.1

81. Lysophospholipase L2 (2-acylglycerophosphotidate, n-C14:0), EC 3.1.1.5
   2-tetradecanoyl-sn-glycerol 3-phosphate + H2O → Glycerol 3-phosphate + 2 H+ + Tetradecanoate (n-C14:0)  (cytosol)

82. 2-acyl-glycerophospho-ethanolamine acyltransferase (n-C14:0)
   2-Acyl-sn-glycero-3-phosphoethanolamine (n-C14:0) + ATP + Tetradecanoate (n-C14:0) → AMP + Phosphatidylethanolamine (ditetradecanoyl, n-C14:0) + Diphosphate  (cytosol)
   Genes: WP_067061596.1 or WP_067066122.1

83. 2-acyl-glycerophospho-glycerol acyltransferase (n-C14:0)
   2-Acyl-sn-glycero-3-phosphoglycerol (n-C14:0) + ATP + Tetradecanoate (n-C14:0) → AMP + Phosphatidylglycerol (ditetradecanoyl, n-C14:0) + Diphosphate  (cytosol)
   Genes: WP_067061596.1 or WP_067066122.1

84. Lysophospholipase L2 (2-acylglycerophosphotidate, n-C14:1), EC 3.1.1.5
   2-tetradec-7-enoyl-sn-glycerol 3-phosphate + H2O → Glycerol 3-phosphate + 2 H+ + Tetradecenoate (n-C14:1)  (cytosol)

85. 2-acyl-glycerophospho-ethanolamine acyltransferase (n-C14:1)
   2-Acyl-sn-glycero-3-phosphoethanolamine (n-C14:1) + ATP + Tetradecenoate (n-C14:1) → AMP + Phosphatidylethanolamine (ditetradec-7-enoyl, n-C14:1) + Diphosphate  (cytosol)
   Genes: WP_067061596.1 or WP_067066122.1

86. 2-acyl-glycerophospho-glycerol acyltransferase (n-C14:1)
   2-Acyl-sn-glycero-3-phosphoglycerol (n-C14:1) + ATP + Tetradecenoate (n-C14:1) → AMP + Phosphatidylglycerol (ditetradec-7-enoyl, n-C14:1) + Diphosphate  (cytosol)
   Genes: WP_067061596.1 or WP_067066122.1

87. Lysophospholipase L2 (2-acylglycerophosphotidate, n-C16:0), EC 3.1.1.5
   2-hexadecanoyl-sn-glycerol 3-phosphate + H2O → Glycerol 3-phosphate + 2 H+ + Hexadecanoate (n-C16:0)  (cytosol)

88. 2-acyl-glycerophospho-ethanolamine acyltransferase (n-C16:0), EC 2.3.1.40
   2-Acyl-sn-glycero-3-phosphoethanolamine (n-C16:0) + ATP + Hexadecanoate (n-C16:0) → AMP + Phosphatidylethanolamine (dihexadecanoyl, n-C16:0) + Diphosphate  (cytosol)
   Genes: WP_067061596.1 or WP_067066122.1

89. 2-acyl-glycerophospho-glycerol acyltransferase (n-C16:0)
   2-Acyl-sn-glycero-3-phosphoglycerol (n-C16:0) + ATP + Hexadecanoate (n-C16:0) → AMP + Phosphatidylglycerol (dihexadecanoyl, n-C16:0) + Diphosphate  (cytosol)
   Genes: WP_067061596.1 or WP_067066122.1

90. Lysophospholipase L2 (2-acylglycerophosphotidate, n-C16:1)
   2-hexadec-9-enoyl-sn-glycerol 3-phosphate + H2O → Glycerol 3-phosphate + 2 H+ + Hexadecenoate (n-C16:1)  (cytosol)

91. 2-acyl-glycerophospho-ethanolamine acyltransferase (n-C16:1)
   2-Acyl-sn-glycero-3-phosphoethanolamine (n-C16:1) + ATP + Hexadecenoate (n-C16:1) → AMP + Phosphatidylethanolamine (dihexadec-9enoyl, n-C16:1) + Diphosphate  (cytosol)
   Genes: WP_067061596.1 or WP_067066122.1

92. 2-acyl-glycerophospho-glycerol acyltransferase (n-C16:1)
   2-Acyl-sn-glycero-3-phosphoglycerol (n-C16:1) + ATP + Hexadecenoate (n-C16:1) → AMP + Phosphatidylglycerol (dihexadec-9-enoyl, n-C16:1) + Diphosphate  (cytosol)
   Genes: WP_067061596.1 or WP_067066122.1

93. Lysophospholipase L2 (2-acylglycerophosphotidate, n-C18:0), EC 3.1.1.5
   2-octadecanoyl-sn-glycerol 3-phosphate + H2O → Glycerol 3-phosphate + 2 H+ + Octadecanoate (n-C18:0)  (cytosol)

94. 2-acyl-glycerophospho-ethanolamine acyltransferase (n-C18:0), EC 2.3.1.40
   2-Acyl-sn-glycero-3-phosphoethanolamine (n-C18:0) + ATP + Octadecanoate (n-C18:0) → AMP + Phosphatidylethanolamine (dioctadecanoyl, n-C18:0) + Diphosphate  (cytosol)
   Genes: WP_067061596.1 or WP_067066122.1

95. 2-acyl-glycerophospho-glycerol acyltransferase (n-C18:0)
   2-Acyl-sn-glycero-3-phosphoglycerol (n-C18:0) + ATP + Octadecanoate (n-C18:0) → AMP + Phosphatidylglycerol (dioctadecanoyl, n-C18:0) + Diphosphate  (cytosol)
   Genes: WP_067061596.1 or WP_067066122.1